Purine nucleoside salvage in Chryseobacterium fistulae

Class: Purine metabolism. Proteins placed by automatic annotation (unreviewed entries).

Other members. Genes: punA (CHRY9393_02741, A0A6N4XV07)
